A KEGG organism pathway
Organism: Shewanella violacea (Prokaryotes > Bacteria > other Gammaproteobacteria > Shewanella)
Genes are placed on KEGG's reference pathway by orthology. The organism may not use every step.

Reactions:
3-Oxo-OPC8-CoA => OPC6-CoA. OPC6-CoA + Acetyl-CoA <=> CoA + 3-Oxo-OPC8-CoA (R07891, EC 2.3.1.16). Catalysed by acetyl-CoA acyltransferase: fadA-1 (SVI_0051), fadA-2 (SVI_2906), fadA-3 (SVI_3131).
3-Oxo-OPC6-CoA => OPC4-CoA. OPC4-CoA + Acetyl-CoA <=> CoA + 3-Oxo-OPC6-CoA (R07895, EC 2.3.1.16). Catalysed by acetyl-CoA acyltransferase: fadA-1, fadA-2, fadA-3.
3-Oxo-OPC4-CoA => (+)-7-Isojasmonic acid CoA. (+)-7-Isojasmonic acid CoA + Acetyl-CoA <=> CoA + 3-Oxo-OPC4-CoA (R07899, EC 2.3.1.16). Catalysed by acetyl-CoA acyltransferase: fadA-1, fadA-2, fadA-3.
Phosphatidylcholine => (9Z,12Z,15Z)-Octadecatrienoic acid. Phosphatidylcholine + H2O <=> 1-Acyl-sn-glycero-3-phosphocholine + (9Z,12Z,15Z)-Octadecatrienoic acid (R07859, EC 3.1.1.4). Catalysed by phospholipase A1/A2: pldA (SVI_3510).
Phosphatidylcholine => (9Z,12Z,15Z)-Octadecatrienoic acid. Phosphatidylcholine + H2O <=> 2-Acyl-sn-glycero-3-phosphocholine + (9Z,12Z,15Z)-Octadecatrienoic acid (R07860, EC 3.1.1.32). Catalysed by phospholipase A1/A2: pldA.

The pathway described above: alpha-Linolenic acid metabolism - Shewanella violacea
KEGG pathway svo00592
Class: Metabolism > Lipid metabolism
